Organism: Elaeis guineensis
Source: MapMan bin assignment (PLAZA 5.0)

Genes assigned to this bin (2):
- p5.00_sc00010_p0034
- p5.00_sc00079_p0045

MapMan bin: RNA processing > organelle machinery > ribonuclease activities > endoribonuclease (CSP41)
Identifier: 16.11.1.5
Parent bin: RNA processing > organelle machinery > ribonuclease activities
